Organism: Vaccinium macrocarpon
Source: MapMan bin assignment (PLAZA 5.0)

Xylosyltransferase (5):
vmacro11184, vmacro12052, vmacro11186, vmacro11185, vmacro12053

MapMan bin: Cell wall organisation > pectin > xylogalacturonan > biosynthesis
Identifier: 21.3.4.1
Parent bin: Cell wall organisation > pectin > xylogalacturonan
Child terms with annotated genes: Cell wall organisation > pectin > xylogalacturonan > biosynthesis > xylogalacturonan xylosyltransferase (5)
